Pathway: Lysine biosynthesis - Pseudoalteromonas tunicata
KEGG pathway ptu00300
Organism: Pseudoalteromonas tunicata (Prokaryotes > Bacteria > other Gammaproteobacteria > Pseudoalteromonas)
Genes are placed on KEGG's reference pathway by orthology. The organism may not use every step.
Class: Metabolism > Amino acid metabolism

## Lysine biosynthesis, succinyl-DAP pathway, aspartate => lysine (module M00016, complete in this genome)
1. L-Aspartate => 4-Phospho-L-aspartate. ATP + L-Aspartate <=> ADP + 4-Phospho-L-aspartate (R00480, EC 2.7.2.4). Catalysed by aspartate kinase: lysC (PTUN_a2740), lysC (PTUN_a1062); bifunctional aspartokinase / homoserine dehydrogenase 1: thrA (PTUN_a3267); bifunctional aspartokinase / homoserine dehydrogenase 2: metL (PTUN_a3751).
2. 4-Phospho-L-aspartate => L-Aspartate 4-semialdehyde. L-Aspartate 4-semialdehyde + Orthophosphate + NADP+ <=> 4-Phospho-L-aspartate + NADPH + H+ (R02291, EC 1.2.1.11). Catalysed by aspartate-semialdehyde dehydrogenase: asd (PTUN_a1304), asd (PTUN_b0934).
3. L-Aspartate 4-semialdehyde => (2S,4S)-4-Hydroxy-2,3,4,5-tetrahydrodipicolinate. L-Aspartate 4-semialdehyde + Pyruvate <=> (2S,4S)-4-Hydroxy-2,3,4,5-tetrahydrodipicolinate + H2O (R10147, EC 4.3.3.7). Catalysed by 4-hydroxy-tetrahydrodipicolinate synthase: dapA (PTUN_b0713), dapA (PTUN_a0368).
4. (2S,4S)-4-Hydroxy-2,3,4,5-tetrahydrodipicolinate => 2,3,4,5-Tetrahydrodipicolinate. 2,3,4,5-Tetrahydrodipicolinate + NAD+ + H2O <=> (2S,4S)-4-Hydroxy-2,3,4,5-tetrahydrodipicolinate + NADH + H+ (R04198, EC 1.17.1.8). Catalysed by 4-hydroxy-tetrahydrodipicolinate reductase: dapB (PTUN_a2834). Alternatively: 2,3,4,5-Tetrahydrodipicolinate + NADP+ + H2O <=> (2S,4S)-4-Hydroxy-2,3,4,5-tetrahydrodipicolinate + NADPH + H+ (R04199, EC 1.17.1.8). Catalysed by 4-hydroxy-tetrahydrodipicolinate reductase: dapB.
5. 2,3,4,5-Tetrahydrodipicolinate => N-Succinyl-2-L-amino-6-oxoheptanedioate. Succinyl-CoA + 2,3,4,5-Tetrahydrodipicolinate + H2O <=> CoA + N-Succinyl-2-L-amino-6-oxoheptanedioate (R04365, EC 2.3.1.117). Catalysed by 2,3,4,5-tetrahydropyridine-2,6-dicarboxylate N-succinyltransferase: dapD (PTUN_a2984), dapD (PTUN_a0367).
6. N-Succinyl-2-L-amino-6-oxoheptanedioate <=> N-Succinyl-LL-2,6-diaminoheptanedioate. N-Succinyl-LL-2,6-diaminoheptanedioate + 2-Oxoglutarate <=> N-Succinyl-2-L-amino-6-oxoheptanedioate + L-Glutamate (R04475, EC 2.6.1.17). Catalysed by acetylornithine/N-succinyldiaminopimelate aminotransferase: argD (PTUN_b0761), argD (PTUN_a3734).
7. N-Succinyl-LL-2,6-diaminoheptanedioate => LL-2,6-Diaminoheptanedioate. N-Succinyl-LL-2,6-diaminoheptanedioate + H2O <=> Succinate + LL-2,6-Diaminoheptanedioate (R02734, EC 3.5.1.18). Catalysed by succinyl-diaminopimelate desuccinylase: dapE (PTUN_a1779), PTUN_a3024.
8. LL-2,6-Diaminoheptanedioate <=> meso-2,6-Diaminoheptanedioate (R02735, EC 5.1.1.7). Catalysed by diaminopimelate epimerase: dapF (PTUN_a0079).
9. meso-2,6-Diaminoheptanedioate => L-Lysine. meso-2,6-Diaminoheptanedioate <=> L-Lysine + CO2 (R00451, EC 4.1.1.20). Catalysed by diaminopimelate decarboxylase: lysA (PTUN_a0080), lysA (PTUN_a0366).

## Further reactions
* meso-2,6-Diaminoheptanedioate => UDP-N-acetylmuramoyl-L-alanyl-gamma-D-glutamyl-meso-2,6-diaminopimelate. ATP + UDP-N-acetylmuramoyl-L-alanyl-D-glutamate + meso-2,6-Diaminoheptanedioate <=> ADP + Orthophosphate + UDP-N-acetylmuramoyl-L-alanyl-gamma-D-glutamyl-meso-2,6-diaminopimelate (R02788, EC 6.3.2.13). Catalysed by UDP-N-acetylmuramoyl-L-alanyl-D-glutamate--2,6-diaminopimelate ligase: murE (PTUN_a0566).
* UDP-N-acetylmuramoyl-L-alanyl-gamma-D-glutamyl-meso-2,6-diaminopimelate => UDP-N-acetylmuramoyl-L-alanyl-D-glutamyl-6-carboxy-L-lysyl-D-alanyl-D-alanine. ATP + UDP-N-acetylmuramoyl-L-alanyl-gamma-D-glutamyl-meso-2,6-diaminopimelate + D-Alanyl-D-alanine <=> ADP + Orthophosphate + UDP-N-acetylmuramoyl-L-alanyl-D-glutamyl-6-carboxy-L-lysyl-D-alanyl-D-alanine (R04617, EC 6.3.2.10). Catalysed by UDP-N-acetylmuramoyl-tripeptide--D-alanyl-D-alanine ligase: murF (PTUN_a0567).
* L-Homoserine <=> L-Aspartate 4-semialdehyde. L-Homoserine + NAD+ <=> L-Aspartate 4-semialdehyde + NADH + H+ (R01773, EC 1.1.1.3). Catalysed by bifunctional aspartokinase / homoserine dehydrogenase 1: thrA; bifunctional aspartokinase / homoserine dehydrogenase 2: metL.
* L-Homoserine <=> L-Aspartate 4-semialdehyde. L-Homoserine + NADP+ <=> L-Aspartate 4-semialdehyde + NADPH + H+ (R01775, EC 1.1.1.3). Catalysed by bifunctional aspartokinase / homoserine dehydrogenase 1: thrA; bifunctional aspartokinase / homoserine dehydrogenase 2: metL.

## Modules complete in this genome
* Lysine biosynthesis, succinyl-DAP pathway, aspartate => lysine (M00016)
